EMBL GEMs Hymenobacter norwichensis DSM 15439: Polyprenyl Metabolism
Organism: Hymenobacter norwichensis DSM 15439
3 reactions and 1 gene.
The model file names no subsystems; reactions are grouped by the subsystem or pathway that their identifiers have in BiGG, VMH, KEGG or MetaCyc, so a group may be only a fragment of its pathway.

1. Decaprenyl synthase (DPPS), EC 2.5.1.91
   Farnesyl diphosphate + 7 Isopentenyl diphosphate => 7 Diphosphate + All trans Decaprenyl diphosphate  (cytosol)
   Genes: WP_022825401.1

2. Undecaprenyl-diphosphate synthase (UDPDPS)
   Isopentenyl diphosphate + All trans Decaprenyl diphosphate => Diphosphate + Undecaprenyl diphosphate  (cytosol)
   Genes: WP_022825401.1

3. 2C-methyl-D-erythritol 2,4 cyclodiphosphate dehydratase (MECDPDH)
   2-C-methyl-D-erythritol 2,4-cyclodiphosphate + H+ => 1-hydroxy-2-methyl-2-(E)-butenyl 4-diphosphate + H2O  (cytosol)